Eid2b
Organism: Mus musculus (translated from human by orthology)
Identifier: E9Q2Y0

Regulation collected from pathway and interaction resources:
1. Binding partners, no direction known: Magee1 [HINT, HuRI, IntAct; PMID 33961781, 28514442, 32296183]